Organism: Drosophila erecta. Proteins placed by automatic annotation (unreviewed entries).

Other members. Genes: Dere\GG21516 (Dere_GG21516, B3NKT2)

Pathway: GMP biosynthesis (purine metabolism) in Drosophila erecta.
